Nucleotide excision repair - Rhipicephalus sanguineus (brown dog tick)
KEGG pathway rsan03420
Organism: Rhipicephalus sanguineus (brown dog tick) (Eukaryotes > Animals > other Arthropods > Chelicerates)
Genes are placed on KEGG's reference pathway by orthology. The organism may not use every step.
Class: Genetic Information Processing > Replication and repair

Nucleotide excision repair (NER) is a mechanism to recognize and repair bulky DNA damage caused by compounds, environmental carcinogens, and exposure to UV-light. In humans hereditary defects in the NER pathway are linked to at least three diseases: xeroderma pigmentosum (XP), Cockayne syndrome (CS), and trichothiodystrophy (TTD). The repair of damaged DNA involves at least 30 polypeptides within two different sub-pathways of NER known as transcription-coupled repair (TCR-NER) and global genome repair (GGR-NER). TCR refers to the expedited repair of lesions located in the actively transcribed strand of genes by RNA polymerase II (RNAP II). In GGR-NER the first step of damage recognition involves XPC-hHR23B complex together with XPE complex (in prokaryotes, uvrAB complex). The following steps of GGR-NER and TCR-NER are similar.

[Genes]
- Roc1a (119382413): RING-box protein 1A [K03868; EC 2.3.2.32]
- Cul4 (119388225): LOW QUALITY PROTEIN: cullin-4A-like [K10609]
- pic (119383203): DNA damage-binding protein 1 [K10610]
- 119389520: DNA damage-binding protein 2 [K10140]
- 119382697: DNA repair protein complementing XP-C cells homolog [K10838]
- 119386564: LOW QUALITY PROTEIN: DNA repair protein complementing XP-C cells homolog [K10838]
- 119404015: UV excision repair protein RAD23 homolog A [K10839]
- 119405817: UV excision repair protein RAD23 homolog A-like [K10839]
- 119405243: DNA excision repair protein ERCC-8 [K10570]
- 119379071: UV-stimulated scaffold protein A isoform X1 [K23720]
- RpII215 (119386933): DNA-directed RNA polymerase II subunit RPB1 [K03006; EC 2.7.7.6]
- 119379395: DNA-directed RNA polymerase II subunit RPB2 [K03010; EC 2.7.7.6]
- 119393748: DNA-directed RNA polymerase II subunit RPB2 [K03010; EC 2.7.7.6]
- RpII33 (119383552): DNA-directed RNA polymerase II subunit RPB3 [K03011]
- Polr2D (119373378): DNA-directed RNA polymerase II subunit RPB4 [K03012]
- Rpb5 (119405275): DNA-directed RNA polymerases I, II, and III subunit RPABC1 [K03013]
- RpII18 (119388273): DNA-directed RNA polymerases I, II, and III subunit RPABC2 [K03014]
- Rpb7 (119373286): DNA-directed RNA polymerase II subunit RPB7 [K03015]
- Rpb8 (119394020): DNA-directed RNA polymerases I, II, and III subunit RPABC3 isoform X1 [K03016]
- RpII15 (119374611): DNA-directed RNA polymerase II subunit RPB9 [K03017]
- 119405947: DNA-directed RNA polymerase II subunit RPB11-a [K03008]
- 119406006: DNA-directed RNA polymerase II subunit RPB11-a-like [K03008]
- Cdk7 (119394490): cyclin-dependent kinase 7 [K02202; EC 2.7.11.22, 2.7.11.23]
- Mat1 (119387289): CDK-activating kinase assembly factor MAT1 [K10842]
- CycH (119393515): cyclin-H [K06634]
- 119372239: uncharacterized protein LOC119372239 [K10843; EC 5.6.2.4]
- hay (119386055): LOW QUALITY PROTEIN: general transcription and DNA repair factor IIH helicase subunit XPB-like [K10843; EC 5.6.2.4]
- 119376263: general transcription and DNA repair factor IIH helicase subunit XPD-like isoform X1 [K10844; EC 5.6.2.3]
- 119377521: general transcription and DNA repair factor IIH helicase subunit XPD isoform X1 [K10844; EC 5.6.2.3]
- Tfb1 (119383126): general transcription factor IIH subunit 1 [K03141]
- Ssl1 (119389883): general transcription factor IIH subunit 2 isoform X1 [K03142]
- Tfb4 (119389876): general transcription factor IIH subunit 3 [K03143]
- mrn (119405778): general transcription factor IIH subunit 4 [K03144]
- mus201 (119388222): DNA excision repair protein ERCC-5 [K10846]
- Xpac (119387473): DNA repair protein complementing XP-A cells [K10847]
- 119389948: replication protein A 70 kDa DNA-binding subunit [K07466]
- RPA2 (119387842): replication protein A 32 kDa subunit-A [K10739]
- 119386418: replication protein A 14 kDa subunit [K10740]
- mei-9 (119404918): DNA repair endonuclease XPF [K10848; EC 3.1.-.-]
- Ercc1 (119399971): DNA excision repair protein ERCC-1 [K10849]
- PolD1 (119383708): DNA polymerase delta catalytic subunit [K02327; EC 2.7.7.7]
- PolD2 (119399928): DNA polymerase delta subunit 2 [K02328]
- 119376418: nucleolar protein dao-5-like [K03504]
- 119383703: DNA polymerase delta subunit 3 [K03504]
- DNApol-epsilon255 (119393891): DNA polymerase epsilon catalytic subunit A [K02324; EC 2.7.7.7]
- DNApol-epsilon58 (119395639): DNA polymerase epsilon subunit 2 [K02325; EC 2.7.7.7]
- Chrac-14 (119382989): DNA polymerase epsilon subunit 3 [K02326; EC 2.7.7.7]
- PolE4 (119404838): DNA polymerase epsilon subunit 4 [K03506; EC 2.7.7.7]
- PCNA (119401645): proliferating cell nuclear antigen [K04802]
- 119389994: replication factor C subunit 1 [K10754]
- 119388242: replication factor C subunit 4 [K10755]
- RfC4 (119399117): replication factor C subunit 2 [K10755]
- RfC38 (119382802): replication factor C subunit 3 [K10756]
- RfC3 (119389496): replication factor C subunit 5 [K10756]
- DNAlig1 (119400289): LOW QUALITY PROTEIN: DNA ligase 1-like [K10747; EC 6.5.1.1, 6.5.1.6, 6.5.1.7]

[Related pathways]
- RNA polymerase; Ubiquitin mediated proteolysis
